EMBL GEMs Legionella waltersii ATCC 51914: Fatty acid activation
Organism: Legionella waltersii ATCC 51914
6 reactions and 3 genes.
The model file names no subsystems; reactions are grouped by the subsystem or pathway that their identifiers have in BiGG, VMH, KEGG or MetaCyc, so a group may be only a fragment of its pathway.

1. Fatty acid  CoA ligase  hexadecanoate, EC 6.2.1.3
   ATP + Coenzyme A + Hexadecanoate (n-C16:0) => AMP + Palmitoyl-CoA (n-C16:0CoA) + Diphosphate  (cytosol)
   Genes: WP_058479035.1 or WP_058481296.1 or WP_058481297.1

2. Fatty acid  CoA ligase  hexadecenoate
   ATP + Coenzyme A + Hexadecenoate (n-C16:1) => AMP + Hexadecenoyl-CoA (n-C16:1CoA) + Diphosphate  (cytosol)
   Genes: WP_058481296.1 or WP_058481297.1

3. Fatty acid  CoA ligase  octadecanoate, EC 6.2.1.3
   ATP + Coenzyme A + Octadecanoate (n-C18:0) => AMP + Diphosphate + Stearoyl-CoA (n-C18:0CoA)  (cytosol)
   Genes: WP_058481297.1

4. Fatty acid  CoA ligase  octadecenoate
   ATP + Coenzyme A + Octadecenoate (n-C18:1) => AMP + Octadecenoyl-CoA (n-C18:1CoA) + Diphosphate  (cytosol)
   Genes: WP_058481296.1 or WP_058481297.1

5. Fatty-acid--CoA ligase
   ATP + Coenzyme A + Arachidic acid => AMP + Diphosphate + Arachidyl coenzyme A  (cytosol)
   Genes: WP_058481297.1

6. Fatty-acid--CoA ligase (octanoate), EC 6.2.1.3
   ATP + Coenzyme A + Octanoate (n-C8:0) => AMP + Octanoyl-CoA (n-C8:0CoA) + Diphosphate  (cytosol)
   Genes: WP_058481297.1